Organism: Tarenaya hassleriana
Source: MapMan bin assignment (PLAZA 5.0)

Genes assigned to this bin (2):
- THA.LOC104811229
- THA.LOC104799617

MapMan bin: Cytoskeleton organisation > plastid movement > actin stability co-factor (PMIR)
Identifier: 20.5.5
Parent bin: Cytoskeleton organisation > plastid movement
